Organism: Cannabis sativa Purple Kush
Source: Csativa_pkCyc enzyme list, placed on PMN pathways by enzyme name (computationally predicted pathway/genome database)

Reaction steps:
1. (2E,6E)-farnesyl diphosphate + 3 3-methylbut-3-en-1-yl diphosphate => all-trans-hexaprenyl diphosphate + 3 diphosphate (EC 2.5.1.83)
   enzyme: hexaprenyl-diphosphate synthase, encoded by PK11447.1

Genes (1): PK11447.1

Pathway name: hexaprenyl diphosphate biosynthesis

Identifier: HEXPPSYN-PWY
Pathway class: All-trans Polyprenyl Diphosphate Biosynthesis
Linked pathways: (2E,6E)-farnesyl diphosphate -> trans, trans-farnesyl diphosphate biosynthesis -> superpathway of ergosterol biosynthesis I; all-trans-hexaprenyl diphosphate -> ubiquinol-6 biosynthesis from 4-hydroxybenzoate (eukaryotic) -> ubiquinol-6 biosynthesis from 4-aminobenzoate (yeast)
Evidence in the reference record: computational

Summary (from the reference record of this pathway):
In this pathway multiple units of isopentenyl diphosphate (IPP) undergo a series of polymerizations to form a polyisoprenoid chain.

The sequential addition of isoprenyl units to (2E,6E)-farnesyl diphosphate is performed by polyprenyl diphosphate synthase enzymes such as the Escherichia coli enzyme octaprenyl diphosphate synthase.

Additional isoprenoid units are added to a maximal length that is determined by the specific enzyme. Most organisms generate polyprenyl chains of predominantly one length. Once completed, the polyprenyl chain is incorporated into other molecules, such as quinones. The enzyme that attaches the polyprenyl chain to the quinone precursor molecule does not have a preference towards a particular length. Thus, the length of the polyprenyl chain in the mature quinone molecule is determined by the predominant polyprenyl diphosphate synthase enzyme of the organism.

In most organisms there is one type of a predominant quinone, with a specific polyprenyl chain length. However, most organisms also have minor amounts of quinones with a different polyprenyl chain length. Quinones that contain a chain of 6 isoprenyl units are not common in bacteria, although they are quite common in yeast. Among the bacteria whose primary quinone contains a 6-isoprenyl chain are members of the Gram-negative genera Helicobacter pylori [PMID 8674971], Capnocytophaga and Desulfovibrio, as well as some members of the Gram-positive genus Staphylococcus. For a review detailing the polyprenyl chain length distribution in different bacteria, see [PMID 7022156].

In Saccharomyces cerevisiae the initial addition of two isoprenyl units to form (2E,6E)-farnesyl diphosphate is catalyzed by farnesyl diphosphate synthase, encoded by FPP1. An additional unit is added by farnesyltranstransferase (encoded by BTS1), resulting in formation of geranylgeranyl diphosphate. The last enzyme in this pathway is hexaprenyl diphosphate synthase (encoded by COQ1), which adds additional isoprenoid units to a maximal length of 6 units. When yeast COQ1 mutants are complemented with homologs from other organisms, ubiquinone biosynthesis is restored, but the tail lenghth of the quinone depends on the source of the enzyme [PMID 9324242].
